A KEGG organism pathway
Organism: Shouchella clausii (Prokaryotes > Bacteria > Bacilli > Shouchella)
Genes are placed on KEGG's reference pathway by orthology. The organism may not use every step.

[Reaction sequence 1]
1. Acetyl-[acyl-carrier protein] + Malonyl-[acyl-carrier protein] => Acetoacetyl-[acp]. Acetyl-[acyl-carrier protein] + Malonyl-[acyl-carrier protein] <=> Acetoacetyl-[acp] + CO2 + Acyl-carrier protein (R04355, EC 2.3.1.179). Catalysed by 3-oxoacyl-[acyl-carrier-protein] synthase II: fabF (ABC2546).
2. Acetoacetyl-[acp] <=> (3R)-3-Hydroxybutanoyl-[acyl-carrier protein]. (3R)-3-Hydroxybutanoyl-[acyl-carrier protein] + NADP+ <=> Acetoacetyl-[acp] + NADPH + H+ (R04533, EC 1.1.1.100). Catalysed by 3-oxoacyl-[acyl-carrier protein] reductase: ABC0368, ABC2206, fabG (ABC2301), ABC2734, ABC3532, ABC3620.
3. (3R)-3-Hydroxybutanoyl-[acyl-carrier protein] <=> But-2-enoyl-[acyl-carrier protein]. (3R)-3-Hydroxybutanoyl-[acyl-carrier protein] <=> But-2-enoyl-[acyl-carrier protein] + H2O (R04428, EC 4.2.1.59). Catalysed by 3-hydroxyacyl-[acyl-carrier-protein] dehydratase: ABC3832.
4. But-2-enoyl-[acyl-carrier protein] <=> Butyryl-[acp]. Butyryl-[acp] + NAD+ <=> But-2-enoyl-[acyl-carrier protein] + NADH + H+ (R04429, EC 1.3.1.9). Catalysed by enoyl-[acyl-carrier protein] reductase I: fabI (ABC2517). Alternatively: Butyryl-[acp] + NADP+ <=> But-2-enoyl-[acyl-carrier protein] + NADPH + H+ (R04430, EC 1.3.1.10, 1.3.1.104). Catalysed by enoyl-[acyl-carrier protein] reductase I: fabI; enoyl-[acyl-carrier protein] reductase III: fabL (ABC1313).
5. Butyryl-[acp] + Malonyl-[acyl-carrier protein] => 3-Oxohexanoyl-[acp]. Butyryl-[acp] + Malonyl-[acyl-carrier protein] <=> 3-Oxohexanoyl-[acp] + CO2 + Acyl-carrier protein (R04952, EC 2.3.1.179). Catalysed by 3-oxoacyl-[acyl-carrier-protein] synthase II: fabF.
6. 3-Oxohexanoyl-[acp] <=> (3R)-3-Hydroxyhexanoyl-[acyl-carrier protein]. (3R)-3-Hydroxyhexanoyl-[acyl-carrier protein] + NADP+ <=> 3-Oxohexanoyl-[acp] + NADPH + H+ (R04953, EC 1.1.1.100). Catalysed by 3-oxoacyl-[acyl-carrier protein] reductase: ABC0368, ABC2206, fabG, ABC2734, ABC3532, ABC3620.
7. (3R)-3-Hydroxyhexanoyl-[acyl-carrier protein] <=> trans-Hex-2-enoyl-[acp]. (3R)-3-Hydroxyhexanoyl-[acyl-carrier protein] <=> trans-Hex-2-enoyl-[acp] + H2O (R04954, EC 4.2.1.59). Catalysed by 3-hydroxyacyl-[acyl-carrier-protein] dehydratase: ABC3832.
8. trans-Hex-2-enoyl-[acp] <=> Hexanoyl-[acp]. Hexanoyl-[acp] + NAD+ <=> trans-Hex-2-enoyl-[acp] + NADH + H+ (R04955, EC 1.3.1.9). Catalysed by enoyl-[acyl-carrier protein] reductase I: fabI. Alternatively: Hexanoyl-[acp] + NADP+ <=> trans-Hex-2-enoyl-[acp] + NADPH + H+ (R04956, EC 1.3.1.10, 1.3.1.104). Catalysed by enoyl-[acyl-carrier protein] reductase I: fabI; enoyl-[acyl-carrier protein] reductase III: fabL.
9. Hexanoyl-[acp] + Malonyl-[acyl-carrier protein] => 3-Oxooctanoyl-[acp]. Hexanoyl-[acp] + Malonyl-[acyl-carrier protein] <=> 3-Oxooctanoyl-[acp] + CO2 + Acyl-carrier protein (R04957, EC 2.3.1.179). Catalysed by 3-oxoacyl-[acyl-carrier-protein] synthase II: fabF.
10. 3-Oxooctanoyl-[acp] <=> (3R)-3-Hydroxyoctanoyl-[acyl-carrier protein]. (3R)-3-Hydroxyoctanoyl-[acyl-carrier protein] + NADP+ <=> 3-Oxooctanoyl-[acp] + NADPH + H+ (R04536, EC 1.1.1.100). Catalysed by 3-oxoacyl-[acyl-carrier protein] reductase: ABC0368, ABC2206, fabG, ABC2734, ABC3532, ABC3620.
11. (3R)-3-Hydroxyoctanoyl-[acyl-carrier protein] <=> trans-Oct-2-enoyl-[acp]. (3R)-3-Hydroxyoctanoyl-[acyl-carrier protein] <=> trans-Oct-2-enoyl-[acp] + H2O (R04537, EC 4.2.1.59). Catalysed by 3-hydroxyacyl-[acyl-carrier-protein] dehydratase: ABC3832.
12. trans-Oct-2-enoyl-[acp] <=> Octanoyl-[acp]. Octanoyl-[acp] + NAD+ <=> trans-Oct-2-enoyl-[acp] + NADH + H+ (R04958, EC 1.3.1.9). Catalysed by enoyl-[acyl-carrier protein] reductase I: fabI. Alternatively: Octanoyl-[acp] + NADP+ <=> trans-Oct-2-enoyl-[acp] + NADPH + H+ (R04959, EC 1.3.1.10, 1.3.1.104). Catalysed by enoyl-[acyl-carrier protein] reductase I: fabI; enoyl-[acyl-carrier protein] reductase III: fabL.
13. Octanoyl-[acp] + Malonyl-[acyl-carrier protein] => 3-Oxodecanoyl-[acp]. Octanoyl-[acp] + Malonyl-[acyl-carrier protein] <=> 3-Oxodecanoyl-[acp] + CO2 + Acyl-carrier protein (R04960, EC 2.3.1.179). Catalysed by 3-oxoacyl-[acyl-carrier-protein] synthase II: fabF.
14. 3-Oxodecanoyl-[acp] <=> (3R)-3-Hydroxydecanoyl-[acyl-carrier protein]. (3R)-3-Hydroxydecanoyl-[acyl-carrier protein] + NADP+ <=> 3-Oxodecanoyl-[acp] + NADPH (R04534, EC 1.1.1.100). Catalysed by 3-oxoacyl-[acyl-carrier protein] reductase: ABC0368, ABC2206, fabG, ABC2734, ABC3532, ABC3620.
15. (3R)-3-Hydroxydecanoyl-[acyl-carrier protein] <=> trans-Dec-2-enoyl-[acp]. (3R)-3-Hydroxydecanoyl-[acyl-carrier protein] <=> trans-Dec-2-enoyl-[acp] + H2O (R04535, EC 4.2.1.59). Catalysed by 3-hydroxyacyl-[acyl-carrier-protein] dehydratase: ABC3832.
16. trans-Dec-2-enoyl-[acp] <=> Decanoyl-[acp]. Decanoyl-[acp] + NAD+ <=> trans-Dec-2-enoyl-[acp] + NADH + H+ (R04961, EC 1.3.1.9). Catalysed by enoyl-[acyl-carrier protein] reductase I: fabI. Alternatively: Decanoyl-[acp] + NADP+ <=> trans-Dec-2-enoyl-[acp] + NADPH + H+ (R04962, EC 1.3.1.10, 1.3.1.104). Catalysed by enoyl-[acyl-carrier protein] reductase I: fabI; enoyl-[acyl-carrier protein] reductase III: fabL.
17. Decanoyl-[acp] + Malonyl-[acyl-carrier protein] => 3-Oxododecanoyl-[acp]. Decanoyl-[acp] + Malonyl-[acyl-carrier protein] <=> 3-Oxododecanoyl-[acp] + CO2 + Acyl-carrier protein (R04963, EC 2.3.1.179). Catalysed by 3-oxoacyl-[acyl-carrier-protein] synthase II: fabF.
18. 3-Oxododecanoyl-[acp] <=> (3R)-3-Hydroxydodecanoyl-[acyl-carrier protein]. (3R)-3-Hydroxydodecanoyl-[acyl-carrier protein] + NADP+ <=> 3-Oxododecanoyl-[acp] + NADPH + H+ (R04964, EC 1.1.1.100). Catalysed by 3-oxoacyl-[acyl-carrier protein] reductase: ABC0368, ABC2206, fabG, ABC2734, ABC3532, ABC3620.
19. (3R)-3-Hydroxydodecanoyl-[acyl-carrier protein] <=> trans-Dodec-2-enoyl-[acp]. (3R)-3-Hydroxydodecanoyl-[acyl-carrier protein] <=> trans-Dodec-2-enoyl-[acp] + H2O (R04965, EC 4.2.1.59). Catalysed by 3-hydroxyacyl-[acyl-carrier-protein] dehydratase: ABC3832.
20. trans-Dodec-2-enoyl-[acp] <=> Dodecanoyl-[acyl-carrier protein]. Dodecanoyl-[acyl-carrier protein] + NAD+ <=> trans-Dodec-2-enoyl-[acp] + NADH + H+ (R04724, EC 1.3.1.9). Catalysed by enoyl-[acyl-carrier protein] reductase I: fabI. Alternatively: Dodecanoyl-[acyl-carrier protein] + NADP+ <=> trans-Dodec-2-enoyl-[acp] + NADPH + H+ (R04725, EC 1.3.1.10, 1.3.1.104). Catalysed by enoyl-[acyl-carrier protein] reductase I: fabI; enoyl-[acyl-carrier protein] reductase III: fabL.
21. Dodecanoyl-[acyl-carrier protein] + Malonyl-[acyl-carrier protein] => 3-Oxotetradecanoyl-[acp]. Dodecanoyl-[acyl-carrier protein] + Malonyl-[acyl-carrier protein] <=> 3-Oxotetradecanoyl-[acp] + CO2 + Acyl-carrier protein (R04726, EC 2.3.1.179). Catalysed by 3-oxoacyl-[acyl-carrier-protein] synthase II: fabF.
22. 3-Oxotetradecanoyl-[acp] <=> (3R)-3-Hydroxytetradecanoyl-[acyl-carrier protein]. (3R)-3-Hydroxytetradecanoyl-[acyl-carrier protein] + NADP+ <=> 3-Oxotetradecanoyl-[acp] + NADPH + H+ (R04566, EC 1.1.1.100). Catalysed by 3-oxoacyl-[acyl-carrier protein] reductase: ABC0368, ABC2206, fabG, ABC2734, ABC3532, ABC3620.
23. (3R)-3-Hydroxytetradecanoyl-[acyl-carrier protein] <=> trans-Tetradec-2-enoyl-[acp]. (3R)-3-Hydroxytetradecanoyl-[acyl-carrier protein] <=> trans-Tetradec-2-enoyl-[acp] + H2O (R04568, EC 4.2.1.59). Catalysed by 3-hydroxyacyl-[acyl-carrier-protein] dehydratase: ABC3832.
24. trans-Tetradec-2-enoyl-[acp] <=> Tetradecanoyl-[acp]. Tetradecanoyl-[acp] + NAD+ <=> trans-Tetradec-2-enoyl-[acp] + NADH + H+ (R04966, EC 1.3.1.9). Catalysed by enoyl-[acyl-carrier protein] reductase I: fabI. Alternatively: Tetradecanoyl-[acp] + NADP+ <=> trans-Tetradec-2-enoyl-[acp] + NADPH + H+ (R04967, EC 1.3.1.10, 1.3.1.104). Catalysed by enoyl-[acyl-carrier protein] reductase I: fabI; enoyl-[acyl-carrier protein] reductase III: fabL.
25. Tetradecanoyl-[acp] + Malonyl-[acyl-carrier protein] => 3-Oxohexadecanoyl-[acp]. Tetradecanoyl-[acp] + Malonyl-[acyl-carrier protein] <=> 3-Oxohexadecanoyl-[acp] + CO2 + Acyl-carrier protein (R04968, EC 2.3.1.179). Catalysed by 3-oxoacyl-[acyl-carrier-protein] synthase II: fabF.
26. 3-Oxohexadecanoyl-[acp] <=> (3R)-3-Hydroxypalmitoyl-[acyl-carrier protein]. (3R)-3-Hydroxypalmitoyl-[acyl-carrier protein] + NADP+ <=> 3-Oxohexadecanoyl-[acp] + NADPH + H+ (R04543, EC 1.1.1.100). Catalysed by 3-oxoacyl-[acyl-carrier protein] reductase: ABC0368, ABC2206, fabG, ABC2734, ABC3532, ABC3620.
27. (3R)-3-Hydroxypalmitoyl-[acyl-carrier protein] <=> trans-Hexadec-2-enoyl-[acp]. (3R)-3-Hydroxypalmitoyl-[acyl-carrier protein] <=> trans-Hexadec-2-enoyl-[acp] + H2O (R04544, EC 4.2.1.59). Catalysed by 3-hydroxyacyl-[acyl-carrier-protein] dehydratase: ABC3832.
28. trans-Hexadec-2-enoyl-[acp] <=> Hexadecanoyl-[acp]. Hexadecanoyl-[acp] + NAD+ <=> trans-Hexadec-2-enoyl-[acp] + NADH + H+ (R04969, EC 1.3.1.9). Catalysed by enoyl-[acyl-carrier protein] reductase I: fabI. Alternatively: Hexadecanoyl-[acp] + NADP+ <=> trans-Hexadec-2-enoyl-[acp] + NADPH + H+ (R04970, EC 1.3.1.10, 1.3.1.104). Catalysed by enoyl-[acyl-carrier protein] reductase I: fabI; enoyl-[acyl-carrier protein] reductase III: fabL.

[Reaction sequence 2 (genes listed for only part of it)]
1. Acetyl-CoA <=> Malonyl-CoA. ATP + Acetyl-CoA + HCO3- <=> ADP + Orthophosphate + Malonyl-CoA (R00742, EC 6.4.1.2). Catalysed by acetyl-CoA carboxylase, biotin carboxylase subunit: ABC1507, accC (ABC2468); acetyl-CoA carboxylase carboxyl transferase subunit alpha: accA (ABC2720); acetyl-CoA carboxylase carboxyl transferase subunit beta: accD (ABC2721); acetyl-CoA carboxylase biotin carboxyl carrier protein: ABC1508, accB (ABC2469).
2. Malonyl-CoA => Malonyl-[acyl-carrier protein]. Malonyl-CoA + Acyl-carrier protein <=> CoA + Malonyl-[acyl-carrier protein] (R01626, EC 2.3.1.39). Catalysed by [acyl-carrier-protein] S-malonyltransferase: fabD (ABC2302).
3. From the substrate of step 1: Acetyl-CoA => Acetyl-[acyl-carrier protein]. Reaction R01624. No gene is listed for this step.
4. Acetyl-[acyl-carrier protein] + Malonyl-[acyl-carrier protein] => Acetoacetyl-[acp]. Reaction R04355 (fabF), as in step 1 of reaction sequence 1.
* Alternative to steps 3-4: Acetyl-CoA + Malonyl-[acyl-carrier protein] => Acetoacetyl-[acp]. Acetyl-CoA + Malonyl-[acyl-carrier protein] <=> Acetoacetyl-[acp] + CoA + CO2 (R10707, EC 2.3.1.180). Catalysed by 3-oxoacyl-[acyl-carrier-protein] synthase III: fabH1 (ABC2547).

[Further reactions]
* Hexadecanoic acid => Palmitoyl-CoA. ATP + Hexadecanoic acid + CoA <=> AMP + Palmitoyl-CoA + Diphosphate (R01280, EC 6.2.1.3). Catalysed by long-chain-fatty-acid---CoA ligase: lcfA (ABC2673).
* Acyl-[acyl-carrier protein] + Malonyl-[acyl-carrier protein] => 3-Oxoacyl-[acyl-carrier protein]. Acyl-[acyl-carrier protein] + Malonyl-[acyl-carrier protein] <=> 3-Oxoacyl-[acyl-carrier protein] + CO2 + Acyl-carrier protein (R02768, EC 2.3.1.179). Catalysed by 3-oxoacyl-[acyl-carrier-protein] synthase II: fabF.
* 3-Oxoacyl-[acyl-carrier protein] <=> (3R)-3-Hydroxyacyl-[acyl-carrier protein]. (3R)-3-Hydroxyacyl-[acyl-carrier protein] + NADP+ <=> 3-Oxoacyl-[acyl-carrier protein] + NADPH + H+ (R02767, EC 1.1.1.100). Catalysed by 3-oxoacyl-[acyl-carrier protein] reductase: ABC0368, ABC2206, fabG, ABC2734, ABC3532, ABC3620.
* (3R)-3-Hydroxyacyl-[acyl-carrier protein] <=> trans-2,3-Dehydroacyl-[acyl-carrier protein]. (3R)-3-Hydroxyacyl-[acyl-carrier protein] <=> trans-2,3-Dehydroacyl-[acyl-carrier protein] + H2O (R10208, EC 4.2.1.59). Catalysed by 3-hydroxyacyl-[acyl-carrier-protein] dehydratase: ABC3832.
* trans-2,3-Dehydroacyl-[acyl-carrier protein] <=> Acyl-[acyl-carrier protein]. Acyl-[acyl-carrier protein] + NAD+ <=> trans-2,3-Dehydroacyl-[acyl-carrier protein] + NADH + H+ (R01403, EC 1.3.1.9). Catalysed by enoyl-[acyl-carrier protein] reductase I: fabI.
* trans-2,3-Dehydroacyl-[acyl-carrier protein] <=> Acyl-[acyl-carrier protein]. Acyl-[acyl-carrier protein] + NADP+ <=> trans-2,3-Dehydroacyl-[acyl-carrier protein] + NADPH + H+ (R01404, EC 1.3.1.10, 1.3.1.104). Catalysed by enoyl-[acyl-carrier protein] reductase I: fabI; enoyl-[acyl-carrier protein] reductase III: fabL.
* Hexadecanoyl-[acp] + Malonyl-[acyl-carrier protein] => 3-Oxostearoyl-[acp]. Hexadecanoyl-[acp] + Malonyl-[acyl-carrier protein] <=> 3-Oxostearoyl-[acp] + Acyl-carrier protein + CO2 (R07762, EC 2.3.1.179). Catalysed by 3-oxoacyl-[acyl-carrier-protein] synthase II: fabF.
* 3-Oxostearoyl-[acp] <=> (3R)-3-Hydroxyoctadecanoyl-[acyl-carrier protein]. 3-Oxostearoyl-[acp] + NADPH + H+ <=> (3R)-3-Hydroxyoctadecanoyl-[acyl-carrier protein] + NADP+ (R07763, EC 1.1.1.100). Catalysed by 3-oxoacyl-[acyl-carrier protein] reductase: ABC0368, ABC2206, fabG, ABC2734, ABC3532, ABC3620.
* (3R)-3-Hydroxyoctadecanoyl-[acyl-carrier protein] <=> (2E)-Octadecenoyl-[acp]. (3R)-3-Hydroxyoctadecanoyl-[acyl-carrier protein] <=> (2E)-Octadecenoyl-[acp] + H2O (R07764, EC 2.3.1.-, 4.2.1.-). Catalysed by 3-hydroxyacyl-[acyl-carrier-protein] dehydratase: ABC3832.
* (2E)-Octadecenoyl-[acp] <=> Octadecanoyl-[acyl-carrier protein]. (2E)-Octadecenoyl-[acp] + NADH + H+ <=> Octadecanoyl-[acyl-carrier protein] + NAD+ (R07765, EC 1.3.1.9). Catalysed by enoyl-[acyl-carrier protein] reductase I: fabI.
* Long-chain fatty acid => Long-chain acyl-CoA. ATP + Long-chain fatty acid + CoA <=> AMP + Diphosphate + Long-chain acyl-CoA (R00390, EC 6.2.1.3). Catalysed by long-chain-fatty-acid---CoA ligase: lcfA.

[Other genes on the map]
* acpA (ABC2300): acyl carrier protein ACP [K02078]

[Compounds on the reference map, across all species]
Acetyl-CoA; Malonyl-CoA; Palmitoyl-CoA; Acyl-[acyl-carrier protein]; Acyl-carrier protein; Hexadecanoic acid; Malonate; Long-chain fatty acid; 3-Oxoacyl-[acyl-carrier protein]; trans-2,3-Dehydroacyl-[acyl-carrier protein]; (9Z)-Octadecenoic acid; Oleoyl-[acyl-carrier protein]; Malonyl-[acyl-carrier protein]; (3R)-3-Hydroxyacyl-[acyl-carrier protein]; Octadecanoic acid; Decanoic acid; Dodecanoic acid; Long-chain acyl-CoA; Acetyl-[acyl-carrier protein]; Octadecanoyl-[acyl-carrier protein]; cis-Dec-3-enoyl-[acp]; But-2-enoyl-[acyl-carrier protein]; (3R)-3-Hydroxybutanoyl-[acyl-carrier protein]; (3R)-3-Hydroxydecanoyl-[acyl-carrier protein]; (3R)-3-Hydroxyoctanoyl-[acyl-carrier protein]; (3R)-3-Hydroxypalmitoyl-[acyl-carrier protein]; (3R)-3-Hydroxytetradecanoyl-[acyl-carrier protein]; Dodecanoyl-[acyl-carrier protein]; Acetoacetyl-[acp]; Butyryl-[acp]; 3-Oxohexanoyl-[acp]; (3R)-3-Hydroxyhexanoyl-[acyl-carrier protein]; trans-Hex-2-enoyl-[acp]; Hexanoyl-[acp]; 3-Oxooctanoyl-[acp]; trans-Oct-2-enoyl-[acp]; Octanoyl-[acp]; 3-Oxodecanoyl-[acp]; trans-Dec-2-enoyl-[acp]; Decanoyl-[acp]; 3-Oxododecanoyl-[acp]; (3R)-3-Hydroxydodecanoyl-[acyl-carrier protein]; trans-Dodec-2-enoyl-[acp]; 3-Oxotetradecanoyl-[acp]; trans-Tetradec-2-enoyl-[acp]; Tetradecanoyl-[acp]; 3-Oxohexadecanoyl-[acp]; trans-Hexadec-2-enoyl-[acp]; Hexadecanoyl-[acp]; Octanoic acid; Tetradecanoic acid; (9Z)-Hexadecenoic acid; 3-Oxostearoyl-[acp]; (3R)-3-Hydroxyoctadecanoyl-[acyl-carrier protein]; (2E)-Octadecenoyl-[acp]; Hexadecenoyl-[acyl-carrier protein]; Long-chain acyl-[acyl-carrier protein]; n-7 Unsaturated acyl-[acyl-carrier protein]

Name of this pathway: Fatty acid biosynthesis - Shouchella clausii
KEGG pathway bcl00061
Class: Metabolism > Lipid metabolism

[Modules complete in this genome]
* beta-Oxidation, acyl-CoA synthesis (M00086)
* Fatty acid biosynthesis, initiation (M00082)
* Fatty acid biosynthesis, elongation (M00083)

[Related pathways]
* Citrate cycle (TCA cycle); Fatty acid degradation; beta-Alanine metabolism; Glycerolipid metabolism; Glycerophospholipid metabolism; Pyruvate metabolism; Lipoic acid metabolism
